# Cell cycle organisation > organelle division > plastid division

Organism: Tarenaya hassleriana
Source: MapMan bin assignment (PLAZA 5.0)

Cell cycle organisation > organelle division > plastid division > FtsZ prokaryotic-tubulin filaments (3):
THA.LOC104804678, THA.LOC104804941, THA.LOC104811637

Cell cycle organisation > organelle division > plastid division > FtsZ ring placement (7):
- THA.LOC104798913
- THA.LOC104809054
- THA.LOC104810654
- THA.LOC104813742
- THA.LOC104814930
- THA.LOC104818545
- THA.LOC104822027

Cell cycle organisation > organelle division > plastid division > dynamin-like protein (ARC5) (1):
THA.LOC104826527

Cell cycle organisation > organelle division > plastid division > ARC5-recruitment factor (PDV) (3):
- THA.LOC104807334
- THA.LOC104820173
- THA.LOC104825132

Cell cycle organisation > organelle division > plastid division > regulatory protein (GC1/SulA) (1):
- THA.LOC104804110

Cell cycle organisation > organelle division > plastid division > plastid-nucleoid partitioning factor (YLMG1) (2):
THA.LOC104826649, THA.LOC104804641

Cell cycle organisation > organelle division > plastid division > thylakoid integrity regulatory factor (FZL) (1):
THA.LOC104801235

Cell cycle organisation > organelle division > plastid division > peptidoglycan system (4):
THA.LOC104812850, THA.LOC104813907, THA.LOC104823308, THA.LOC104823588

Identifier: 13.6.1
Parent bin: Cell cycle organisation > organelle division
Child terms with annotated genes: Cell cycle organisation > organelle division > plastid division > FtsZ prokaryotic-tubulin filaments (3); Cell cycle organisation > organelle division > plastid division > FtsZ ring placement (7); Cell cycle organisation > organelle division > plastid division > dynamin-like protein (ARC5) (1); Cell cycle organisation > organelle division > plastid division > ARC5-recruitment factor (PDV) (3); Cell cycle organisation > organelle division > plastid division > regulatory protein (GC1/SulA) (1); Cell cycle organisation > organelle division > plastid division > plastid-nucleoid partitioning factor (YLMG1) (2); Cell cycle organisation > organelle division > plastid division > thylakoid integrity regulatory factor (FZL) (1); Cell cycle organisation > organelle division > plastid division > peptidoglycan system (4)
